5-phospho-alpha-D-ribose 1-diphosphate biosynthesis in Mycoplasmopsis verecunda

Class: Metabolic intermediate biosynthesis. Proteins placed by automatic annotation (unreviewed entries).

Member: phosphopentomutase (EC 5.4.2.7). Genes: deoB (SAMN02745154_00365, A0A1T4L8J7)
  2-deoxy-alpha-D-ribose 1-phosphate = 2-deoxy-D-ribose 5-phosphate [RHEA:27658]
  alpha-D-ribose 1-phosphate = D-ribose 5-phosphate [RHEA:18793]
